A KEGG organism pathway
Organism: Nisaea acidiphila (Prokaryotes > Bacteria > Alphaproteobacteria > Nisaea)
Derived from the reference map by orthology, which does not show that the pathway is active here.

[Genes]
NUH88_22100: CoA transferase [K01796; EC 5.1.99.4]
NUH88_04720: long-chain fatty acid--CoA ligase [K01897; EC 6.2.1.3]
NUH88_20025: AMP-binding protein [K01897; EC 6.2.1.3]
nudC (NUH88_09310): NAD(+) diphosphatase [K03426; EC 3.6.1.22]
NUH88_00905: malonyl-CoA decarboxylase [K01578; EC 4.1.1.9]
NUH88_06305: aminotransferase class V-fold PLP-dependent enzyme [K00830; EC 2.6.1.44, 2.6.1.45, 2.6.1.51]
NUH88_19460: aminotransferase class V-fold PLP-dependent enzyme [K00830; EC 2.6.1.44, 2.6.1.45, 2.6.1.51]
NUH88_04550: NADP-dependent isocitrate dehydrogenase [K00031; EC 1.1.1.42]
NUH88_03685: hydroxymethylglutaryl-CoA lyase [K01640; EC 4.1.3.4]
NUH88_09295: superoxide dismutase [K04564; EC 1.15.1.1]

This pathway is Peroxisome - Nisaea acidiphila.
KEGG pathway naci04146
Class: Cellular Processes > Transport and catabolism
